RNA biosynthesis > transcriptional regulation > Homeobox  transcription factor superfamily > transcription factor (BEL)
Malus domestica, MapMan bin assignment (PLAZA 5.0)

Identifier: 15.5.3.5
Parent bin: RNA biosynthesis > transcriptional regulation > Homeobox  transcription factor superfamily

Genes assigned to this bin (19):
MD02G1156800, MD03G1122400, MD04G1138100, MD05G1059800, MD06G1088700, MD07G1205600, MD08G1024200, MD08G1024300, MD08G1043600, MD10G1068000, MD11G1140600, MD12G1040700, MD12G1153600, MD14G1039700, MD14G1109800, MD15G1021800, MD15G1021900, MD15G1061000, MD15G1271200
